Organism: Niastella populi. Proteins placed by automatic annotation (unreviewed entries).

Sub-pathway: pyridoxine 5'-phosphate from D-erythrose 4-phosphate
Step 3 of 5: phosphoserine transaminase (EC 2.6.1.52). Genes: serC (A4R26_03185, A0A1V9FJD4)
  4-(phosphooxy)-L-threonine + 2-oxoglutarate = (R)-3-hydroxy-2-oxo-4-phosphooxybutanoate + L-glutamate [RHEA:16573]
  O-phospho-L-serine + 2-oxoglutarate = 3-phosphooxypyruvate + L-glutamate [RHEA:14329]
Step 5 of 5: pyridoxine 5'-phosphate synthase (EC 2.6.99.2). Genes: pdxJ (A4R26_15585, A0A1V9G3H3)
  3-amino-2-oxopropyl phosphate + 1-deoxy-D-xylulose 5-phosphate = pyridoxine 5'-phosphate + phosphate + 2 H2O + H(+) [RHEA:15265]

Pathway: pyridoxine 5'-phosphate biosynthesis (cofactor biosynthesis) in Niastella populi.
